A KEGG organism pathway
Organism: Streptomyces tsukubensis (Prokaryotes > Bacteria > Actinomycetota > Streptomyces)
Genes are placed on KEGG's reference pathway by orthology. The organism may not use every step.
Only part of this genome's gene assignments is listed here.

Reactions
1-Hydroxymethylnaphthalene => 1-Naphthaldehyde. 1-Hydroxymethylnaphthalene + NAD+ <=> 1-Naphthaldehyde + NADH + H+ (R06917, EC 1.1.1.1). Catalysed by S-(hydroxymethyl)glutathione dehydrogenase / alcohol dehydrogenase: B7R87_08220, B7R87_30585.
(2-Naphthyl)methanol => 2-Naphthaldehyde. (2-Naphthyl)methanol + NAD+ <=> 2-Naphthaldehyde + NADH + H+ (R06927, EC 1.1.1.1). Catalysed by S-(hydroxymethyl)glutathione dehydrogenase / alcohol dehydrogenase: B7R87_08220, B7R87_30585.

Name of this pathway: Naphthalene degradation - Streptomyces tsukubensis
KEGG pathway stsu00626
Class: Metabolism > Xenobiotics biodegradation and metabolism
